phaeogem Chordaria linearis: phytate degradation I
Organism: Chordaria linearis
4 reactions and 8 genes.

- D-myo-inositol (1,2,3) trisphosphate + H2O -> D-myo-inositol (1,2) bisphosphate + phosphate in the cytosol. RXN-7250, encoded by (C_linearis_contig5_11572_1) or (C_linearis_contig46_11005_1 and C_linearis_contig146_3026_1).
- D-myo-inositol (1,2) bisphosphate + H2O -> 1D-myo-inositol 2-monophosphate + phosphate in the cytosol. RXN-7246, encoded by (C_linearis_contig5_11572_1) or (C_linearis_contig46_11005_1 and C_linearis_contig146_3026_1).
- 1D-myo-inositol 2-monophosphate + H2O -> myo-inositol + phosphate in the cytosol. RXN-10949, encoded by (C_linearis_contig29_7360_1) or (C_linearis_contig38_9514_1) or (C_linearis_contig24_6114_1) or (C_linearis_contig59_12871_1) or (C_linearis_contig3_7527_1).
- H2O + 1D-myo-inositol 1-monophosphate -> myo-inositol + phosphate in the cytosol. myo-Inositol 1-phosphate phosphahydrolase, encoded by (C_linearis_contig29_7360_1) or (C_linearis_contig38_9514_1) or (C_linearis_contig24_6114_1) or (C_linearis_contig59_12871_1) or (C_linearis_contig3_7527_1).